A KEGG organism pathway
Organism: Aeromonas caviae (Prokaryotes > Bacteria > other Gammaproteobacteria > Aeromonas)
The steps and any description are KEGG's general ones. This genome's genes are matched to them by orthology.
Only part of this genome's gene assignments is listed here.

[Reaction sequence 1 (genes listed for only part of it)]
Step 1: L-Aspartate => Iminoaspartate. L-Aspartate + Oxygen <=> Iminoaspartate + Hydrogen peroxide (R00481, EC 1.4.3.16). Catalysed by L-aspartate oxidase: VI35_03260.
Step 2: Iminoaspartate => Quinolinate. Quinolinate + 2 H2O + Orthophosphate <=> Iminoaspartate + Glycerone phosphate (R04292, EC 2.5.1.72). Catalysed by quinolinate synthase: VI35_17240.
Step 3: Quinolinate => Nicotinate D-ribonucleotide. Nicotinate D-ribonucleotide + Diphosphate + CO2 <=> Quinolinate + 5-Phospho-alpha-D-ribose 1-diphosphate (R03348, EC 2.4.2.19). Catalysed by nicotinate-nucleotide pyrophosphorylase (carboxylating): VI35_02335.
Step 4: Nicotinate D-ribonucleotide <=> Deamino-NAD+. ATP + Nicotinate D-ribonucleotide <=> Diphosphate + Deamino-NAD+ (R03005, EC 2.7.7.18). Catalysed by nicotinate-nucleotide adenylyltransferase: VI35_05075.
Step 5: Deamino-NAD+ => NAD+. Reaction R00189 or R00257.

[Further reactions]
* Succinate semialdehyde => Succinate. Succinate semialdehyde + NAD+ + H2O <=> Succinate + NADH + H+ (R00713, EC 1.2.1.16). Catalysed by succinate-semialdehyde dehydrogenase / glutarate-semialdehyde dehydrogenase: gabD (VI35_14800).
* Succinate semialdehyde => Succinate. Succinate semialdehyde + NADP+ + H2O <=> Succinate + NADPH + H+ (R00714, EC 1.2.1.16, 1.2.1.79). Catalysed by succinate-semialdehyde dehydrogenase / glutarate-semialdehyde dehydrogenase: gabD.
* Nicotinate D-ribonucleotide <=> Nicotinate. Nicotinate D-ribonucleotide + Diphosphate + ADP + Orthophosphate <=> Nicotinate + 5-Phospho-alpha-D-ribose 1-diphosphate + ATP + H2O + H+ (R01724, EC 6.3.4.21). Catalysed by nicotinate phosphoribosyltransferase: pncB (VI35_00555).
* Nicotinate D-ribonucleotide => Nicotinate D-ribonucleoside. Nicotinate D-ribonucleotide + H2O <=> Nicotinate D-ribonucleoside + Orthophosphate (R03346, EC 3.1.3.5). Catalysed by 5'-nucleotidase: VI35_09400; 5'-nucleotidase: VI35_12665; 5'-nucleotidase / UDP-sugar diphosphatase: ushA (VI35_16260).
* Nicotinate D-ribonucleoside <=> Nicotinate. Nicotinate D-ribonucleoside + Orthophosphate <=> Nicotinate + alpha-D-Ribose 1-phosphate + H+ (R02295, EC 2.4.2.1). Catalysed by purine-nucleoside phosphorylase: deoD (VI35_18315).
* Deamino-NAD+ => Nicotinate D-ribonucleotide. Deamino-NAD+ + H2O <=> AMP + Nicotinate D-ribonucleotide (R03004, EC 3.6.1.22, 3.6.1.9). Catalysed by NAD+ diphosphatase: VI35_03180; nucleoside triphosphate diphosphatase: VI35_03340.
* Nicotinamide => Nicotinate. Nicotinamide + H2O <=> Nicotinate + Ammonia (R01268, EC 3.5.1.19). Catalysed by nicotinamidase/pyrazinamidase: VI35_00560.
* NAD+ => Nicotinamide D-ribonucleotide. NAD+ + H2O <=> AMP + Nicotinamide D-ribonucleotide (R00103, EC 3.6.1.22, 3.6.1.9). Catalysed by NAD+ diphosphatase: VI35_03180; nucleoside triphosphate diphosphatase: VI35_03340.
* Nicotinamide D-ribonucleotide <=> NAD+. ATP + Nicotinamide D-ribonucleotide <=> Diphosphate + NAD+ (R00137, EC 2.7.7.18). Catalysed by nicotinate-nucleotide adenylyltransferase: VI35_05075.
* NAD+ => NADP+. ATP + NAD+ <=> ADP + NADP+ (R00104, EC 2.7.1.23). Catalysed by NAD+ kinase: VI35_14340.
* NAD+ => Nicotinamide. NAD+ + Histone N6-acetyl-L-lysine + H2O <=> Nicotinamide + Histone-L-lysine + O-Acetyl-ADP-ribose + H+ (R10633, EC 2.3.1.286). Catalysed by NAD-dependent protein deacetylase/lipoamidase: VI35_11075.
* NAD+ => Nicotinamide. NAD+ + Protein N6-acetyl-L-lysine + H2O <=> Nicotinamide + Protein lysine + O-Acetyl-ADP-ribose + H+ (R10634, EC 2.3.1.286). Catalysed by NAD-dependent protein deacetylase/lipoamidase: VI35_11075.
* NAD+ <=> NADP+. NADPH + NAD+ + H+ <=> NADP+ + NADH + H+ (R13176, EC 7.1.1.1). Catalysed by proton-translocating NAD(P)+ transhydrogenase subunit alpha: VI35_01085; proton-translocating NAD(P)+ transhydrogenase subunit beta: VI35_01090.
* Nicotinamide D-ribonucleotide => Nicotinate D-ribonucleotide. Nicotinamide D-ribonucleotide + H2O <=> Nicotinate D-ribonucleotide + Ammonia (R02322, EC 3.5.1.42). Catalysed by nicotinamide-nucleotide amidase: VI35_18480.
* Nicotinamide D-ribonucleotide => Nicotinamide-beta-riboside. Nicotinamide D-ribonucleotide + H2O <=> Nicotinamide-beta-riboside + Orthophosphate (R02323, EC 3.1.3.5). Catalysed by 5'-nucleotidase: VI35_09400; 5'-nucleotidase: VI35_12665; 5'-nucleotidase / UDP-sugar diphosphatase: ushA.
* Nicotinamide-beta-riboside <=> Nicotinamide. Nicotinamide-beta-riboside + Orthophosphate <=> Nicotinamide + alpha-D-Ribose 1-phosphate (R02294, EC 2.4.2.1). Catalysed by purine-nucleoside phosphorylase: deoD.

The pathway described above: Nicotinate and nicotinamide metabolism - Aeromonas caviae
KEGG pathway acav00760
Class: Metabolism > Metabolism of cofactors and vitamins
